Folate biosynthesis in Aquisalimonas asiatica CGMCC 1 6291
Subsystem of EMBL GEMs Aquisalimonas asiatica CGMCC 1 6291, a genome-scale metabolic model of Aquisalimonas asiatica CGMCC 1 6291. It holds 3 reactions and 2 genes.
The model file names no subsystems; reactions are grouped by the subsystem or pathway that their identifiers have in BiGG, VMH, KEGG or MetaCyc, so a group may be only a fragment of its pathway.

1. Dihydroneopterin aldolase (DHNPA_1)
   Dihydroneopterin → Glycolaldehyde + 2 Amino 4 hydroxy 6 hydroxymethyl 7 8 dihydropteridine  (cytosol)

2. Dihydropteroate synthase (DHPS)
   4-Aminobenzoate + 2 Amino 4 hydroxy 6 hydroxymethyl 7 8 dihydropteridine → Dihydropteroate + H2O  (cytosol)
   Genes: WP_091641048.1

3. PABB, EC 2.6.1.85
   Chorismate + Ammonium → 4-amino-4-deoxychorismate + H2O  (cytosol)
   Genes: WP_091644342.1